Protein homeostasis > ubiquitin-proteasome system > N-degron pathways
Cardamine hirsuta, MapMan bin assignment (PLAZA 5.0)

Identifier: 19.2.1
Parent bin: Protein homeostasis > ubiquitin-proteasome system
Child terms with annotated genes: Protein homeostasis > ubiquitin-proteasome system > N-degron pathways > Ac/N-degron pathway (10); Protein homeostasis > ubiquitin-proteasome system > N-degron pathways > Arg/N-degron pathway (11); Protein homeostasis > ubiquitin-proteasome system > N-degron pathways > Pro/N-degron pathway (20)

Protein homeostasis > ubiquitin-proteasome system > N-degron pathways > Ac/N-degron pathway (10):
- CARHR081240
- CARHR081230
- CARHR017870
- CARHR081300
- CARHR242210
- CARHR222630
- CARHR257870
- CARHR240640
- CARHR242220
- CARHR092250

Protein homeostasis > ubiquitin-proteasome system > N-degron pathways > Arg/N-degron pathway (11):
CARHR139580, CARHR085800, CARHR101150, CARHR207580, CARHR211070, CARHR137780, CARHR019110, CARHR262290, CARHR136840, CARHR169050, CARHR198200

Protein homeostasis > ubiquitin-proteasome system > N-degron pathways > Pro/N-degron pathway (20):
CARHR051520, CARHR131860, CARHR262570, CARHR011300, CARHR277550, CARHR246270, CARHR212980, CARHR047400, CARHR096430, CARHR277560, CARHR260350, CARHR277580, CARHR141290, CARHR203750, CARHR165090, CARHR041420, CARHR179500, CARHR113990, CARHR204410, CARHR034240
